Phosphatidylglycerol biosynthesis in Legionella bozemanae

Class: Phospholipid metabolism. Proteins placed by automatic annotation (unreviewed entries).

Sub-pathway: phosphatidylglycerol from CDP-diacylglycerol
Step 2 of 2: phosphatidylglycerophosphatase (EC 3.1.3.27). Genes: pgpA (Lboz_2767, A0A0W0RJD5)
  a 1,2-diacyl-sn-glycero-3-phospho-(1'-sn-glycero-3'-phosphate) + H2O = a 1,2-diacyl-sn-glycero-3-phospho-(1'-sn-glycerol) + phosphate [RHEA:33751]
